Secondary metabolism > phenolics > flavonoid biosynthesis > polyketide/acetate pathway > hydroxyacyl-CoA dehydrogenase (HCD)
Carpinus fangiana, MapMan bin assignment (PLAZA 5.0)

Identifier: 9.2.2.1.2
Parent bin: Secondary metabolism > phenolics > flavonoid biosynthesis > polyketide/acetate pathway

Genes assigned to this bin (2):
- Cfa017927
- Cfa006216
